Phenylalanine, tyrosine and tryptophan biosynthesis - Enterococcus dispar
KEGG pathway eds00400
Organism: Enterococcus dispar (Prokaryotes > Bacteria > Bacilli > Enterococcus)
Projected from a reference pathway through KEGG orthologs, so not all of it need apply to this organism.
Class: Metabolism > Amino acid metabolism

Shikimate pathway, phosphoenolpyruvate + erythrose-4P => chorismate (module M00022, partly present)
1) Phosphoenolpyruvate + D-Erythrose 4-phosphate => 2-Dehydro-3-deoxy-D-arabino-heptonate 7-phosphate. Phosphoenolpyruvate + D-Erythrose 4-phosphate + H2O <=> 2-Dehydro-3-deoxy-D-arabino-heptonate 7-phosphate + Orthophosphate (R01826, EC 2.5.1.54). Catalysed by 3-deoxy-7-phosphoheptulonate synthase: PML78_05235; 3-deoxy-7-phosphoheptulonate synthase: aroF (PML78_01230).
2) 2-Dehydro-3-deoxy-D-arabino-heptonate 7-phosphate => 3-Dehydroquinate. 2-Dehydro-3-deoxy-D-arabino-heptonate 7-phosphate <=> 3-Dehydroquinate + Orthophosphate (R03083, EC 4.2.3.4). Catalysed by 3-dehydroquinate synthase: aroB (PML78_01235).
3) 3-Dehydroquinate <=> 3-Dehydroshikimate. 3-Dehydroquinate <=> 3-Dehydroshikimate + H2O (R03084, EC 4.2.1.10). Catalysed by 3-dehydroquinate dehydratase I: aroD (PML78_12620).
4) 3-Dehydroshikimate <=> Shikimate. Reaction R02413. No gene is listed for this step.
5) Shikimate => Shikimate 3-phosphate. ATP + Shikimate <=> ADP + Shikimate 3-phosphate (R02412, EC 2.7.1.71). Catalysed by shikimate kinase: PML78_01255.
6) Shikimate 3-phosphate <=> 5-O-(1-Carboxyvinyl)-3-phosphoshikimate. Phosphoenolpyruvate + Shikimate 3-phosphate <=> Orthophosphate + 5-O-(1-Carboxyvinyl)-3-phosphoshikimate (R03460, EC 2.5.1.19). Catalysed by 3-phosphoshikimate 1-carboxyvinyltransferase: aroA (PML78_01250).
7) 5-O-(1-Carboxyvinyl)-3-phosphoshikimate => Chorismate. 5-O-(1-Carboxyvinyl)-3-phosphoshikimate <=> Chorismate + Orthophosphate (R01714, EC 4.2.3.5). Catalysed by chorismate synthase: aroC (PML78_01240).

Further reactions
Prephenate => Phenylpyruvate. Prephenate <=> Phenylpyruvate + H2O + CO2 (R01373, EC 4.2.1.51). Catalysed by prephenate dehydratase: pheA (PML78_01260).
Phenylpyruvate <=> L-Phenylalanine. L-Phenylalanine + 2-Oxoglutarate <=> Phenylpyruvate + L-Glutamate (R00694, EC 2.6.1.9). Catalysed by histidinol-phosphate aminotransferase: hisC (PML78_08525).
Prephenate <=> 3-(4-Hydroxyphenyl)pyruvate. Prephenate + NAD+ <=> 3-(4-Hydroxyphenyl)pyruvate + CO2 + NADH + H+ (R01728, EC 1.3.1.12). Catalysed by prephenate dehydrogenase: PML78_01245.
3-(4-Hydroxyphenyl)pyruvate <=> L-Tyrosine. L-Tyrosine + 2-Oxoglutarate <=> 3-(4-Hydroxyphenyl)pyruvate + L-Glutamate (R00734, EC 2.6.1.9). Catalysed by histidinol-phosphate aminotransferase: hisC.
L-Arogenate => L-Phenylalanine. L-Arogenate <=> L-Phenylalanine + H2O + CO2 (R00691, EC 4.2.1.51). Catalysed by prephenate dehydratase: pheA.
